2751154.3 (emmamglass/ProbioticsAndWomensHealth): Pantothenate and CoA biosynthesis
Organism: Solibaculum mannosilyticum
13 reactions and 15 genes.
The model file names no subsystems; reactions are grouped by the subsystem or pathway that their identifiers have in BiGG, VMH, KEGG or MetaCyc, so a group may be only a fragment of its pathway.
The model names genes by KEGG entries, such as ruj:E5Z56_00730. These are probably homologs, not this organism's own genes.

reaction | equation | compartment | EC | gene rule | PMID
Acetolactate Synthase | 2 Pyruvate + H+ -> ALCTT + CO2 | cytosol | 2.2.1.6 | ruj:E5Z56_00730 or dol:Dole_2038 or ruj:E5Z56_05035 or rbp:B6259_09740 or tta:Theth_0199 | -
2,3-Dihydroxy-3-Methylbutanoate:Nadp+ Oxidoreductase (Isomerizing) | NADPH + H+ + ALCTT <-> NADP + 2,3-Dihydroxy-isovalerate | cytosol | 1.1.1.86 | capr:EQM14_00240 | -
2,3-Dihydroxy-3-methylbutanoate hydro-lyase | 2,3-Dihydroxy-isovalerate -> H2O + 3-Methyl-2-oxobutanoate | cytosol | 4.2.1.9 | ruj:E5Z56_03605 | -
ATP:pantothenate 4'-phosphotransferase | Pantetheine + ATP <-> Phosphopantetheine + ADP + H+ | cytosol | 2.7.1.33, 2.7.1.34 | ruk:A4V00_04340 | -
Dephospho-CoA nucleotidohydrolase | H2O + Dephospho-CoA <-> AMP + 2 H+ + Phosphopantetheine | cytosol | 3.6.1.9 | hpr:PARA_03980 | -
Pantetheine-Phosphate Adenylyltransferase | ATP + Phosphopantetheine -> PPi + Dephospho-CoA | cytosol | 2.7.7.3 | ruj:E5Z56_06185 | -
Dephospho-Coa Kinase | Dephospho-CoA + ATP -> ADP + CoA + H+ | cytosol | 2.7.1.24 | ccel:CCDG5_0442 | -
ATP:pantothenate 4'-phosphotransferase | PAN + ATP <-> 4-phosphopantothenate + ADP + H+ | cytosol | 2.7.1.33 | ruk:A4V00_04340 | -
(R)-4'-Phosphopantothenate:L-Cysteine Ligase | 4-phosphopantothenate + CTP + L-Cysteine -> PPi + CMP + 2 H+ + (R)-4'-Phosphopantothenoyl-L-cysteine | cytosol | 6.3.2.5 | nfn:NFRAN_2678 or rbp:B6259_02620 | -
ATP:pantothenate 4'-phosphotransferase | N-Pantothenoylcysteine + ATP <-> (R)-4'-Phosphopantothenoyl-L-cysteine + ADP + H+ | cytosol | 2.7.1.33 | ruk:A4V00_04340 | -
N-[(R)-4'-Phosphopantothenoyl]-L-cysteine carboxy-lyase | (R)-4'-Phosphopantothenoyl-L-cysteine + H+ -> CO2 + Phosphopantetheine | cytosol | 4.1.1.36 | nfn:NFRAN_2678 or rbp:B6259_02620 | -
(R)-Pantoate:NADP+ 2-oxidoreductase | Pantoate + NADP <-> 2-Dehydropantoate + NADPH + H+ | cytosol | 1.1.1.169 | sdz:Asd1617_00381 | -
CoA:apo-[acyl-carrier-protein] pantetheinephosphotransferase | apo-ACP + CoA <-> Adenosine 3-5-bisphosphate + ACP | cytosol | 2.7.8.-, 2.7.8.7 | rbp:B6259_08290 | -